Fatty acid biosynthesis in Maritalea mobilis

Class: Lipid metabolism. Proteins placed by automatic annotation (unreviewed entries).

Member: enoyl-[acyl-carrier-protein] reductase (NADH) (EC 1.3.1.9). Genes: ATL17_1889 (A0A4R6VNU6)
  a 2,3-saturated acyl-[ACP] + NAD(+) = a (2E)-enoyl-[ACP] + NADH + H(+) [RHEA:10240]
Member: beta-ketoacyl-[acyl-carrier-protein] synthase III (EC 2.3.1.180). Genes: fabH (ATL17_0132, A0A4R6VTX8)
  malonyl-[ACP] + acetyl-CoA + H(+) = 3-oxobutanoyl-[ACP] + CO2 + CoA [RHEA:12080]
Member: 3-oxoacyl-[acyl-carrier-protein] reductase (EC 1.1.1.100). Genes: ATL17_1657 (A0A4R6VN89)
  a (3R)-hydroxyacyl-[ACP] + NADP(+) = a 3-oxoacyl-[ACP] + NADPH + H(+) [RHEA:17397]
Member: beta-ketoacyl-[acyl-carrier-protein] synthase I (EC 2.3.1.41); beta-ketoacyl-[acyl-carrier-protein] synthase II (EC 2.3.1.179). Genes: ATL17_1655 (A0A4R6VJG8), ATL17_0650 (A0A4R6VV59)
  a fatty acyl-[ACP] + malonyl-[ACP] + H(+) = a 3-oxoacyl-[ACP] + holo-[ACP] + CO2 [RHEA:22836]
  (9Z)-hexadecenoyl-[ACP] + malonyl-[ACP] + H(+) = 3-oxo-(11Z)-octadecenoyl-[ACP] + holo-[ACP] + CO2 [RHEA:55040]
Other members. Genes: acpP (ATL17_1656, A0A4R6VJ67), ATL17_3003 (A0A4R6VJP7), ATL17_0432 (A0A4R6VUM6)
